Organism: Reinekea marinisedimentorum. Proteins placed by automatic annotation (unreviewed entries).

Member: 6-carboxytetrahydropterin synthase (EC 4.1.2.50). Genes: BCF53_1059 (A0A4R3I687)
  7,8-dihydroneopterin 3'-triphosphate + H2O = 6-carboxy-5,6,7,8-tetrahydropterin + triphosphate + acetaldehyde + 2 H(+) [RHEA:27966]
Member: 7-carboxy-7-deazaguanine synthase (EC 4.3.99.3). Genes: queE (BCF53_104167, A0A4R3I9J6)
  6-carboxy-5,6,7,8-tetrahydropterin + H(+) = 7-carboxy-7-carbaguanine + NH4(+) [RHEA:27974]
Member: 7-cyano-7-deazaguanine synthase (EC 6.3.4.20). Genes: queC (BCF53_108153, A0A4R3I966)
  7-carboxy-7-carbaguanine + NH4(+) + 2 ATP = 7-cyano-7-carbaguanine + 2 AMP + 2 diphosphate + 2 H(+) [RHEA:27982]

Pathway: 7-cyano-7-deazaguanine biosynthesis (purine metabolism) in Reinekea marinisedimentorum.
